Predicted complex AKAP11-ARHGEF12-HINT3-LSG1 and others
Organism: Homo sapiens
Complex Portal accession: CPX-26198

Components:
1. PITPNM1 (Membrane-associated phosphatidylinositol transfer protein 1, UniProt O00562)
2. TTC39B (Tetratricopeptide repeat protein 39B, UniProt Q5VTQ0)
3. MIGA2 (Mitoguardin 2, UniProt Q7L4E1)
4. OSBP2 (Oxysterol-binding protein 2, UniProt Q969R2)
5. RMDN2 (Regulator of microtubule dynamics protein 2, UniProt Q96LZ7)
6. PITPNM3 (Membrane-associated phosphatidylinositol transfer protein 3, UniProt Q9BZ71)
7. LSG1 (Large subunit GTPase 1 homolog, UniProt Q9H089)
8. OSBPL2 (Oxysterol-binding protein-related protein 2, UniProt Q9H1P3)
9. SNX25 (Sorting nexin-25, UniProt Q9H3E2)
10. HINT3 (Adenosine 5'-monophosphoramidase HINT3, UniProt Q9NQE9)
11. ARHGEF12 (Rho guanine nucleotide exchange factor 12, UniProt Q9NZN5)
12. AKAP11 (A-kinase anchor protein 11, UniProt Q9UKA4)

Evidence: machine learning method evidence used in automatic assertion (ECO:0008004)